A KEGG organism pathway
Organism: Nocardia arthritidis (Prokaryotes > Bacteria > Actinomycetota > Nocardia)
The steps and any description are KEGG's general ones. This genome's genes are matched to them by orthology.
Only part of this genome's gene assignments is listed here.

Reactions:
  L-Tyrosine <=> 3-(4-Hydroxyphenyl)pyruvate. L-Tyrosine + 2-Oxoglutarate <=> 3-(4-Hydroxyphenyl)pyruvate + L-Glutamate (R00734, EC 2.6.1.1, 2.6.1.9). Catalysed by aspartate aminotransferase: F5544_23995; histidinol-phosphate aminotransferase: hisC (F5544_01130), F5544_14520, F5544_15860, F5544_21405, F5544_24260, F5544_44445; aspartate aminotransferase: F5544_09880.
  Prephenate => 3-(4-Hydroxyphenyl)pyruvate. Prephenate + NAD+ <=> 3-(4-Hydroxyphenyl)pyruvate + CO2 + NADH + H+ (R01728, EC 1.3.1.12). Catalysed by prephenate dehydrogenase: F5544_01185.

This pathway is Novobiocin biosynthesis - Nocardia arthritidis.
KEGG pathway nah00401
Class: Metabolism > Biosynthesis of other secondary metabolites
